Organism: Sideroxydans lithotrophicus ES-1, genome GCF_000025705.1 (Betaproteobacteria); 4 of 4 orthologous groups of one pathway present.

- SerA, Phosphoglycerate dehydrogenase (COG0111; EC 1.1.1.95): SLIT_RS10320 (WP_013030192.1, 396 aa)
  (2R)-3-phosphoglycerate + NAD(+) = 3-phosphooxypyruvate + NADH + H(+)
- SerC, Phosphoserine aminotransferase (COG1932; EC 2.6.1.52): SLIT_RS10325 (WP_013030193.1, 360 aa), SLIT_RS12670 (WP_150103009.1, 368 aa)
  (1) O-phospho-L-serine + 2-oxoglutarate = 3-phosphooxypyruvate + L-glutamate. (2) 4-(phosphooxy)-L-threonine + 2-oxoglutarate = (R)-3-hydroxy-2-oxo-4-phosphooxybutanoate + L-glutamate
- SerB, Phosphoserine phosphatase (COG0560; EC 3.1.3.3): SLIT_RS04720 (WP_013029082.1, 220 aa), SLIT_RS11180 (WP_013030365.1, 278 aa)
  (1) O-phospho-L-serine + H2O = L-serine + phosphate. (2) O-phospho-D-serine + H2O = D-serine + phosphate
- GlyA, Glycine/serine hydroxymethyltransferase (COG0112; EC 2.1.2.1): SLIT_RS03235 (WP_013028789.1, 415 aa)
  (6R)-5,10-methylene-5,6,7,8-tetrahydrofolate + glycine + H2O = (6S)-5,6,7,8-tetrahydrofolate + L-serine

Pathway or system: Serine biosynthesis.
